Pectin degradation in Alteromonas marina

Class: Glycan metabolism. Proteins placed by automatic annotation (unreviewed entries).

Sub-pathway: 2-dehydro-3-deoxy-D-gluconate from pectin
Step 4 of 5: 5-dehydro-4-deoxy-D-glucuronate isomerase (EC 5.3.1.17). Genes: kduI (RJ41_02365, A0A0B3ZGK8)
  5-dehydro-4-deoxy-D-glucuronate = 3-deoxy-D-glycero-2,5-hexodiulosonate [RHEA:23896]

Not placed at a step:
Other members. Genes: RJ41_13150 (A0A0B3Y5D6)
